Organism: Neospora caninum. Proteins placed by automatic annotation (unreviewed entries).

Sub-pathway: succinate from succinyl-CoA (ligase route)
Step 1 of 1: succinate--CoA ligase (ADP-forming) (EC 6.2.1.5). Genes: NCLIV_042590 (F0VC58), NCLIV_053880 (F0VML5)
  succinate + ATP + CoA = succinyl-CoA + ADP + phosphate [RHEA:17661]

Sub-pathway: fumarate from succinate (eukaryal route)
Step 1 of 1: succinate dehydrogenase (EC 1.3.5.1). Genes: NCLIV_052230 (F0VL45)
  a quinone + succinate = fumarate + a quinol [RHEA:40523]

Not placed at a step:
Other members. Genes: NCLIV_040970 (F0VBN8)

Pathway: tricarboxylic acid cycle (carbohydrate metabolism) in Neospora caninum.
